Organism: Rattus norvegicus (translated from human by orthology)
Evidence: text mining, prediction, high-throughput screens or automatic expansion of pathway diagrams; not curated as such by hand

Text-mined or predicted regulation:
1. Transcription factors without a cited paper, each regulates transcription of [this gene product]: A0A8I5ZMQ8, E2f4, Ets1, Hnf4a, Tfap2c [PAZAR, DoRothEA confidence D]; A0A8I5ZRK7, Sp4, Zfx [ReMap, DoRothEA confidence D]; Egr1 [JASPAR, PAZAR, DoRothEA confidence C]

Target: D3ZEI3
Identifier: D3ZEI3